NAD(+) biosynthesis in Vidua macroura

Class: Cofactor biosynthesis. Proteins placed by automatic annotation (unreviewed entries).

Sub-pathway: nicotinate D-ribonucleotide from nicotinate
Step 1 of 1: nicotinate phosphoribosyltransferase (EC 6.3.4.21). Genes: Naprt (VIDMAC_R01458, A0A852DX03)
  5-phospho-alpha-D-ribose 1-diphosphate + nicotinate + ATP + H2O = nicotinate beta-D-ribonucleotide + ADP + phosphate + diphosphate [RHEA:36163]

Sub-pathway: deamido-NAD(+) from nicotinate D-ribonucleotide
Step 1 of 1: nicotinate-nucleotide adenylyltransferase (EC 2.7.7.18); nicotinamide-nucleotide adenylyltransferase (EC 2.7.7.1). Genes: Nmnat1 (VIDMAC_R01594, A0A852DYZ1), Nmnat3 (VIDMAC_R07626, A0A852EPN5)
  nicotinate beta-D-ribonucleotide + ATP + H(+) = deamido-NAD(+) + diphosphate [RHEA:22860]
  beta-nicotinamide D-ribonucleotide + ATP + H(+) = diphosphate + NAD(+) [RHEA:21360]

Not placed at a step:
Other members. Genes: Qprt (VIDMAC_R05691, A0A852E4Y8), Nadsyn1 (VIDMAC_R02795, A0A852EZM3)
